Protein biosynthesis > ribosome biogenesis
Dioscorea dumetorum, MapMan bin assignment (PLAZA 5.0)

Identifier: 17.1
Parent bin: Protein biosynthesis
Child terms with annotated genes: Protein biosynthesis > ribosome biogenesis > rRNA biosynthesis (49); Protein biosynthesis > ribosome biogenesis > large ribosomal subunit (LSU) (233); Protein biosynthesis > ribosome biogenesis > small ribosomal subunit (SSU) (158); Protein biosynthesis > ribosome biogenesis > ribosome assembly (1)

Protein biosynthesis > ribosome biogenesis > rRNA biosynthesis (49):
- DDU002G0004
- DDU002G0202
- DDU056G0001
- DDU058G0001
- DDU088G0002
- DDU093G0007
- DDU115G0027
- DDU215G0009
- DDU234G0003
- DDU243G0005
- DDU260G0005
- DDU272G0326
- DDU273G0040
- DDU274G0188
- DDU314G0148
- DDU337G0012
- DDU382G0014
- DDU407G0169
- DDU407G0443
- DDU407G0698
- DDU424G0005
- DDU473G0156
- DDU477G0149
- DDU477G0320
- DDU479G0093
- DDU499G0013
- DDU500G0287
- DDU500G0348
- DDU506G0239
- DDU512G0306
- DDU524G0026
- DDU524G0256
- DDU526G0142
- DDU528G0010
- DDU547G0006
- DDU550G0244
- DDU550G0381
- DDU550G0444
- DDU556G0238
- DDU556G1424
- DDU564G0001
- DDU565G0334
- DDU599G0022
- DDU693G0354
- DDU716G0006
- DDU717G0013
- DDU736G0012
- DDU773G0007
- DDU779G0005

Protein biosynthesis > ribosome biogenesis > large ribosomal subunit (LSU) (233):
DDU069G0012, DDU879G0250, DDU739G0469, DDU239G0004, DDU491G0013, DDU240G0025, DDU272G0167, DDU256G0128, DDU610G0027, DDU879G0161, DDU469G0184, DDU506G0238, DDU879G0503, DDU049G0246, DDU215G0012, DDU102G0035, DDU034G0010, DDU613G0262, DDU059G0392, DDU002G0486, DDU386G0025, DDU739G0247, DDU259G0003, DDU556G0241, DDU506G0127,
DDU059G0098, DDU556G0376, DDU534G0014, DDU046G0013, DDU256G0377, DDU386G0021, DDU847G0011, DDU115G0060, DDU898G0016, DDU002G0621, DDU423G0040, DDU739G0548, DDU010G0008, DDU407G0713, DDU272G0198, DDU444G0141, DDU440G0049, DDU240G0014, DDU788G0025, DDU239G0013, DDU876G0012, DDU421G0079, DDU500G0106, DDU565G0066, DDU479G0065,
DDU273G0420, DDU637G0077, DDU739G0519, DDU315G0026, DDU251G0016, DDU709G0012, DDU565G0235, DDU240G0004, DDU587G0015, DDU269G0013, DDU253G0019, DDU739G0568, DDU598G0009, DDU407G0494, DDU521G0474, DDU419G0019, DDU477G0127, DDU616G0004, DDU393G0010, DDU500G0216, DDU675G0002, DDU091G0001, DDU689G0465, DDU173G0005, DDU778G0002,
DDU613G0692, DDU407G0363, DDU689G0463, DDU368G0009, DDU049G0394, DDU256G0516, DDU613G0501, DDU049G0597, DDU440G0238, DDU879G0514, DDU172G0006, DDU888G0070, DDU059G0386, DDU556G1319, DDU059G0174, DDU524G0499, DDU689G0344, DDU316G0018, DDU440G0034, DDU256G0696, DDU857G0028, DDU509G0246, DDU539G0020, DDU775G0027, DDU524G0106,
DDU407G0639, DDU642G0006, DDU509G0248, DDU512G0018, DDU553G0003, DDU272G0157, DDU879G0037, DDU835G0015, DDU285G0008, DDU500G0002, DDU739G0482, DDU613G0393, DDU002G0394, DDU739G0473, DDU174G0038, DDU036G0015, DDU102G0039, DDU372G0004, DDU220G0006, DDU059G0186, DDU219G0005, DDU857G0029, DDU637G0138, DDU465G0008, DDU049G0226,
DDU427G0004, DDU524G0020, DDU556G0463, DDU305G0037, DDU524G0018, DDU869G0010, DDU847G0001, DDU407G0176, DDU556G0734, DDU335G0008, DDU775G0331, DDU359G0016, DDU556G0539, DDU644G0001, DDU550G0655, DDU486G0121, DDU689G0308, DDU550G0202, DDU115G0020, DDU094G0006, DDU890G0019, DDU137G0025, DDU286G0022, DDU372G0005, DDU879G0465,
DDU550G0640, DDU049G0589, DDU889G0003, DDU801G0379, DDU879G0367, DDU854G0010, DDU509G0337, DDU743G0059, DDU171G0050, DDU250G0014, DDU550G0583, DDU088G0018, DDU612G0030, DDU733G0016, DDU479G0071, DDU556G0997, DDU829G0009, DDU512G0300, DDU256G0640, DDU879G0262, DDU512G0105, DDU151G0026, DDU550G0091, DDU469G0146, DDU430G0060,
DDU256G0209, DDU424G0020, DDU693G0052, DDU564G0019, DDU241G0019, DDU789G0011, DDU681G0124, DDU256G0194, DDU506G0318, DDU643G0086, DDU256G0177, DDU412G0006, DDU613G0547, DDU521G0319, DDU757G0009, DDU824G0005, DDU353G0019, DDU469G0158, DDU857G0018, DDU693G0307, DDU256G0109, DDU153G0021, DDU525G0011, DDU506G0203, DDU556G0619,
DDU314G0172, DDU123G0048, DDU892G0003, DDU565G0362, DDU423G0043, DDU871G0010, DDU550G0492, DDU033G0027, DDU269G0012, DDU602G0022, DDU292G0023, DDU506G0093, DDU693G0571, DDU888G0114, DDU521G0295, DDU256G0757, DDU444G0018, DDU272G0035, DDU914G0196, DDU693G0167, DDU914G0183, DDU413G0009, DDU743G0142, DDU479G0015, DDU413G0018,
DDU135G0010, DDU147G0013, DDU002G0443, DDU914G0056, DDU273G0308, DDU088G0064, DDU908G0005, DDU506G0320

Protein biosynthesis > ribosome biogenesis > small ribosomal subunit (SSU) (158):
DDU002G0030, DDU002G0130, DDU002G0287, DDU002G0291, DDU002G0538, DDU002G0581, DDU006G0006, DDU008G0015, DDU009G0022, DDU027G0074, DDU027G0131, DDU031G0016, DDU031G0018, DDU043G0013, DDU043G0016, DDU049G0049, DDU049G0267, DDU049G0279, DDU049G0351, DDU049G0399, DDU049G0554, DDU049G0566, DDU049G0580, DDU049G0598, DDU059G0132,
DDU059G0231, DDU059G0331, DDU095G0002, DDU138G0008, DDU158G0007, DDU160G0001, DDU162G0001, DDU165G0025, DDU228G0016, DDU256G0077, DDU256G0115, DDU256G0197, DDU256G0402, DDU256G0470, DDU256G0497, DDU260G0003, DDU266G0005, DDU272G0479, DDU273G0052, DDU273G0206, DDU273G0217, DDU289G0005, DDU291G0012, DDU314G0369, DDU314G0377,
DDU328G0006, DDU335G0009, DDU336G0003, DDU349G0015, DDU376G0010, DDU381G0005, DDU400G0003, DDU403G0006, DDU407G0185, DDU407G0361, DDU407G0599, DDU408G0003, DDU411G0011, DDU411G0012, DDU413G0010, DDU433G0020, DDU440G0176, DDU440G0229, DDU444G0010, DDU445G0110, DDU469G0028, DDU469G0096, DDU469G0283, DDU469G0399, DDU479G0010,
DDU479G0308, DDU482G0012, DDU489G0005, DDU500G0350, DDU502G0016, DDU509G0086, DDU521G0060, DDU524G0193, DDU526G0039, DDU538G0001, DDU539G0100, DDU550G0022, DDU550G0418, DDU550G0445, DDU550G0700, DDU553G0016, DDU553G0018, DDU556G0246, DDU556G0279, DDU556G0315, DDU556G0438, DDU556G0506, DDU556G0550, DDU556G0773, DDU556G0939,
DDU565G0251, DDU565G0352, DDU600G0014, DDU613G0477, DDU613G0530, DDU613G0683, DDU637G0135, DDU643G0064, DDU666G0011, DDU680G0018, DDU681G0047, DDU693G0309, DDU693G0741, DDU693G0757, DDU693G0833, DDU697G0015, DDU709G0004, DDU724G0009, DDU732G0010, DDU738G0021, DDU739G0406, DDU739G0566, DDU739G0617, DDU743G0052, DDU743G0094,
DDU743G0099, DDU775G0021, DDU775G0200, DDU778G0006, DDU778G0014, DDU784G0032, DDU790G0003, DDU794G0009, DDU800G0006, DDU801G0163, DDU801G0290, DDU801G0299, DDU801G0369, DDU801G0392, DDU815G0020, DDU826G0024, DDU841G0003, DDU849G0020, DDU874G0031, DDU876G0016, DDU879G0216, DDU879G0434, DDU886G0007, DDU886G0010, DDU888G0122,
DDU889G0026, DDU893G0001, DDU897G0014, DDU900G0005, DDU914G0061, DDU914G0108, DDU914G0129, DDU919G0012

Protein biosynthesis > ribosome biogenesis > ribosome assembly (1):
- DDU477G0097
